Putrescine biosynthesis via L-ornithine pathway in Durio zibethinus

Class: Amine and polyamine biosynthesis. Proteins placed by automatic annotation (unreviewed entries).

Sub-pathway: putrescine from L-ornithine
Step 1 of 1: ornithine decarboxylase (EC 4.1.1.17). Genes: LOC111277899 (A0A6P5WVD7), LOC111277897 (A0A6P5WWR0), LOC111311428 (A0A6P6ANU9), LOC111315269 (A0A6P6B5Z2)
  L-ornithine + H(+) = putrescine + CO2 [RHEA:22964]
